Cyanoamino acid metabolism - Acidimicrobium ferrooxidans
KEGG pathway afo00460
Organism: Acidimicrobium ferrooxidans (Prokaryotes > Bacteria > Actinomycetota > Acidimicrobium)
Genes are placed on KEGG's reference pathway by orthology. The organism may not use every step.
Class: Metabolism > Metabolism of other amino acids

[Reactions]
* L-Asparagine => L-Aspartate. L-Asparagine + H2O <=> L-Aspartate + Ammonia (R00485, EC 3.5.1.1). Catalysed by L-asparaginase / beta-aspartyl-peptidase: Afer_1070.
* 3-Cyano-L-alanine => gamma-Glutamyl-beta-cyanoalanine. 3-Cyano-L-alanine + L-Glutamate <=> gamma-Glutamyl-beta-cyanoalanine + H2O (R03970, EC 2.3.2.2). Catalysed by gamma-glutamyltranspeptidase / glutathione hydrolase: Afer_0697.
* 3-Aminopropiononitrile => gamma-Glutamyl-beta-aminopropiononitrile. 3-Aminopropiononitrile + L-Glutamate <=> gamma-Glutamyl-beta-aminopropiononitrile + H2O (R03971, EC 2.3.2.2). Catalysed by gamma-glutamyltranspeptidase / glutathione hydrolase: Afer_0697.
* Glycine <=> L-Serine. 5,10-Methylenetetrahydrofolate + Glycine + H2O <=> Tetrahydrofolate + L-Serine (R00945, EC 2.1.2.1). Catalysed by glycine hydroxymethyltransferase: Afer_1805.

[Compounds on the reference map, across all species]
Ammonia; Glycine; L-Aspartate; L-Serine; L-Phenylalanine; L-Tyrosine; L-Cysteine; L-Asparagine; L-Valine; Glutamate; L-Isoleucine; Formamide; Mandelonitrile; Prunasin; Hydrogen cyanide; Alanine; Linamarin; 3-Cyano-L-alanine; Acetone cyanohydrin; N-Hydroxy-L-tyrosine; (E)-2-Methylpropanal oxime; (S)-4-Hydroxymandelonitrile; (E)-4-Hydroxyphenylacetaldoxime; Dhurrin; 3-Aminopropiononitrile; gamma-Glutamyl-beta-cyanoalanine; alpha-Aminopropiononitrile; gamma-Amino-gamma-cyanobutanoate; gamma-Glutamyl-beta-aminopropiononitrile; Amygdalin; Lotaustralin; N,N-Dihydroxy-L-tyrosine; Phenylacetonitrile; (Z)-Phenylacetaldehyde oxime; (2R)-2-Hydroxy-2-methylbutanenitrile; (E)-2-Methylbutanal oxime; N-Hydroxy-L-phenylalanine; (E)-Phenylacetaldoxime; N,N-Dihydroxy-L-phenylalanine; N-Hydroxy-L-isoleucine; N,N-Dihydroxy-L-isoleucine; (Z)-2-Methylbutanal oxime; N-Hydroxy-L-valine; N,N-Dihydroxy-L-valine; (Z)-2-Methylpropanal oxime

[Related pathways]
* Alanine, aspartate and glutamate metabolism; Glycine, serine and threonine metabolism; Cysteine and methionine metabolism; Valine, leucine and isoleucine biosynthesis; Tyrosine metabolism; Phenylalanine metabolism; beta-Alanine metabolism; Selenocompound metabolism; D-Amino acid metabolism; Glutathione metabolism; Nitrogen metabolism
